A KEGG organism pathway
Organism: Pseudomonas qingdaonensis (Prokaryotes > Bacteria > other Gammaproteobacteria > Pseudomonas)
Projected from a reference pathway through KEGG orthologs, so not all of it need apply to this organism.
Only part of this genome's gene assignments is listed here.

## Reaction sequence 1
(1) beta-D-Glucose 6-phosphate => D-Glucono-1,5-lactone 6-phosphate. beta-D-Glucose 6-phosphate + NADP+ <=> D-Glucono-1,5-lactone 6-phosphate + NADPH + H+ (R02736, EC 1.1.1.363, 1.1.1.49). Catalysed by glucose-6-phosphate 1-dehydrogenase: zwf (KH389_05335), KH389_15410, KH389_26880. Alternatively: beta-D-Glucose 6-phosphate + NAD+ <=> D-Glucono-1,5-lactone 6-phosphate + NADH + H+ (R10907, EC 1.1.1.363). Catalysed by glucose-6-phosphate 1-dehydrogenase: zwf, KH389_15410, KH389_26880.
(2) D-Glucono-1,5-lactone 6-phosphate => 6-Phospho-D-gluconate. D-Glucono-1,5-lactone 6-phosphate + H2O <=> 6-Phospho-D-gluconate (R02035, EC 3.1.1.31). Catalysed by 6-phosphogluconolactonase: pgl (KH389_05340).
(3) 6-Phospho-D-gluconate => D-Ribulose 5-phosphate. 6-Phospho-D-gluconate + NADP+ <=> D-Ribulose 5-phosphate + CO2 + NADPH + H+ (R01528, EC 1.1.1.44). Catalysed by 6-phosphogluconate dehydrogenase: gnd (KH389_15415). Alternatively: 6-Phospho-D-gluconate + NAD+ <=> D-Ribulose 5-phosphate + CO2 + NADH + H+ (R10221, EC 1.1.1.343). Catalysed by 6-phosphogluconate dehydrogenase: gnd.
(4) D-Ribulose 5-phosphate <=> D-Xylulose 5-phosphate (R01529, EC 5.1.3.1). Catalysed by ribulose-phosphate 3-epimerase: rpe (KH389_15315), rpe (KH389_24535).
(5) From the product of step 3: D-Ribulose 5-phosphate <=> D-Ribose 5-phosphate. D-Ribose 5-phosphate <=> D-Ribulose 5-phosphate (R01056, EC 5.3.1.6). Catalysed by ribose 5-phosphate isomerase A: rpiA (KH389_25680).
(6) D-Ribose 5-phosphate + D-Xylulose 5-phosphate <=> Sedoheptulose 7-phosphate + D-Glyceraldehyde 3-phosphate. Sedoheptulose 7-phosphate + D-Glyceraldehyde 3-phosphate <=> D-Ribose 5-phosphate + D-Xylulose 5-phosphate (R01641, EC 2.2.1.1). Catalysed by transketolase: tkt (KH389_02100).
(7) Sedoheptulose 7-phosphate + D-Glyceraldehyde 3-phosphate <=> D-Erythrose 4-phosphate + D-Fructose 6-phosphate (R08575, EC 2.2.1.2). Catalysed by transaldolase: tal (KH389_18395).
(8) D-Erythrose 4-phosphate + D-Xylulose 5-phosphate <=> D-Fructose 6-phosphate + D-Glyceraldehyde 3-phosphate. D-Fructose 6-phosphate + D-Glyceraldehyde 3-phosphate <=> D-Erythrose 4-phosphate + D-Xylulose 5-phosphate (R01067, EC 2.2.1.1). Catalysed by transketolase: tkt.
(9) D-Fructose 6-phosphate <=> alpha-D-Glucose 6-phosphate. alpha-D-Glucose 6-phosphate <=> D-Fructose 6-phosphate (R13199, EC 5.3.1.9). Catalysed by glucose-6-phosphate isomerase: pgi (KH389_23085).
(10) alpha-D-Glucose 6-phosphate <=> beta-D-Glucose 6-phosphate (R02739, EC 5.3.1.9). Catalysed by glucose-6-phosphate isomerase: pgi.

## Reaction sequence 2
(1) beta-D-Glucose 6-phosphate => D-Glucono-1,5-lactone 6-phosphate. Reaction R02736 (zwf, KH389_15410, KH389_26880), as in step 1 of reaction sequence 1.
(2) D-Glucono-1,5-lactone 6-phosphate => 6-Phospho-D-gluconate. Reaction R02035 (pgl), as in step 2 of reaction sequence 1.
(3) 6-Phospho-D-gluconate => 2-Dehydro-3-deoxy-6-phospho-D-gluconate. 6-Phospho-D-gluconate <=> 2-Dehydro-3-deoxy-6-phospho-D-gluconate + H2O (R02036, EC 4.2.1.12). Catalysed by phosphogluconate dehydratase: edd (KH389_05280).
(4) 2-Dehydro-3-deoxy-6-phospho-D-gluconate <=> D-Glyceraldehyde 3-phosphate + Pyruvate (R05605, EC 4.1.2.14). Catalysed by 2-dehydro-3-deoxyphosphogluconate aldolase / (4S)-4-hydroxy-2-oxoglutarate aldolase: KH389_05345.

## Further reactions
  D-Fructose 1,6-bisphosphate <=> D-Glyceraldehyde 3-phosphate. D-Fructose 1,6-bisphosphate <=> Glycerone phosphate + D-Glyceraldehyde 3-phosphate (R01068, EC 4.1.2.13). Catalysed by fructose-bisphosphate aldolase, class II: fba (KH389_02125).
  D-Ribose 5-phosphate <=> 5-Phospho-alpha-D-ribose 1-diphosphate. ATP + D-Ribose 5-phosphate <=> AMP + 5-Phospho-alpha-D-ribose 1-diphosphate (R01049, EC 2.7.6.1). Catalysed by ribose-phosphate pyrophosphokinase: KH389_03925.
  D-Glyceraldehyde 3-phosphate => 3-Phospho-D-glycerate. D-Glyceraldehyde 3-phosphate + NADP+ + H2O <=> 3-Phospho-D-glycerate + NADPH + H+ (R01058, EC 1.2.1.9). Catalysed by glyceraldehyde-3-phosphate dehydrogenase (NADP+): KH389_12410.
  D-Fructose 1,6-bisphosphate => D-Fructose 6-phosphate. D-Fructose 1,6-bisphosphate + H2O <=> D-Fructose 6-phosphate + Orthophosphate (R00762, EC 3.1.3.11). Catalysed by fructose-1,6-bisphosphatase I: KH389_01705.
  alpha-D-Glucose 6-phosphate <=> beta-D-Fructose 6-phosphate (R02740, EC 5.3.1.9). Catalysed by glucose-6-phosphate isomerase: pgi.
  D-Gluconic acid => 6-Phospho-D-gluconate. ATP + D-Gluconic acid <=> ADP + 6-Phospho-D-gluconate (R01737, EC 2.7.1.12). Catalysed by gluconokinase: KH389_13650.
  D-Gluconic acid <=> 2-Keto-D-gluconic acid. D-Gluconic acid + NADP+ <=> 2-Keto-D-gluconic acid + NADPH + H+ (R01739, EC 1.1.1.215). Catalysed by glyoxylate/hydroxypyruvate/2-ketogluconate reductase: KH389_22415.
  D-Glycerate => 2-Phospho-D-glycerate. D-Glycerate + ATP <=> 2-Phospho-D-glycerate + ADP (R08572, EC 2.7.1.165). Catalysed by glycerate 2-kinase: KH389_08730.
  D-Ribose <=> D-Ribose 5-phosphate. ATP + D-Ribose <=> ADP + D-Ribose 5-phosphate (R01051, EC 2.7.1.15). Catalysed by ribokinase: rbsK (KH389_17960).
  alpha-D-Ribose 1-phosphate <=> D-Ribose 5-phosphate (R01057, EC 5.4.2.2). Catalysed by phosphoglucomutase: pgm (KH389_11670); phosphomannomutase / phosphoglucomutase: KH389_26535.
  2-Amino-2-deoxy-D-gluconate => 2-Dehydro-3-deoxy-D-gluconate. 2-Amino-2-deoxy-D-gluconate <=> 2-Dehydro-3-deoxy-D-gluconate + Ammonia (R01544, EC 4.3.1.9). Catalysed by glucosaminate ammonia-lyase: trxB (KH389_04205).
  Deoxyribose <=> 2-Deoxy-D-ribose 5-phosphate. 2-Deoxy-D-ribose 5-phosphate + ADP <=> Deoxyribose + ATP (R02750, EC 2.7.1.15). Catalysed by ribokinase: rbsK.
  D-Glucose => D-Glucono-1,5-lactone. D-Glucose + Ubiquinone <=> D-Glucono-1,5-lactone + Ubiquinol (R06620, EC 1.1.5.2). Catalysed by quinoprotein glucose dehydrogenase: KH389_21145.
  D-Ribose 1,5-bisphosphate => 5-Phospho-alpha-D-ribose 1-diphosphate. D-Ribose 1,5-bisphosphate + ATP <=> 5-Phospho-alpha-D-ribose 1-diphosphate + ADP (R06836, EC 2.7.4.23). Catalysed by ribose 1,5-bisphosphokinase: phnN (KH389_08155).

Name of this pathway: Pentose phosphate pathway - Pseudomonas qingdaonensis
KEGG pathway pqi00030
Class: Metabolism > Carbohydrate metabolism

The pentose phosphate pathway is a process of glucose turnover that produces NADPH as reducing equivalents and pentoses as essential parts of nucleotides. There are two different phases in the pathway. One is irreversible oxidative phase in which glucose-6P is converted to ribulose-5P by oxidative decarboxylation, and NADPH is generated. The other is reversible non-oxidative phase in which phosphorylated sugars are interconverted to generate xylulose-5P, ribulose-5P, and ribose-5P. Phosphoribosyl pyrophosphate (PRPP) formed from ribose-5P is an activated compound used in the biosynthesis of histidine and purine/pyrimidine nucleotides. This pathway map also shows the Entner-Doudoroff pathway where 6-P-gluconate is dehydrated and then cleaved into pyruvate and glyceraldehyde-3P.

## Modules complete in this genome
  Pentose phosphate pathway (Pentose phosphate cycle) (M00004)
  PRPP biosynthesis, ribose-5P => PRPP (M00005)
  Pentose phosphate pathway, oxidative phase, glucose-6P => ribulose-5P (M00006)
  Pentose phosphate pathway, non-oxidative phase, fructose-6P => ribose-5P (M00007)
  Entner-Doudoroff pathway, glucose-6P => glyceraldehyde-3P + pyruvate (M00008)
